Lipopolysaccharide biosynthesis in Bradyrhizobium nanningense

Class: Bacterial outer membrane biogenesis. Proteins placed by automatic annotation (unreviewed entries).

Member: 3-deoxy-8-phosphooctulonate synthase (EC 2.5.1.55). Genes: kdsA (XH99_18460, A0A4V1L1Y7)
  D-arabinose 5-phosphate + phosphoenolpyruvate + H2O = 3-deoxy-alpha-D-manno-2-octulosonate-8-phosphate + phosphate [RHEA:14053]
